Pathway: Nucleotide excision repair - Ferroplasma acidiphilum
KEGG pathway fai03420
Organism: Ferroplasma acidiphilum (Prokaryotes > Archaea > Thermoplasmatota > Ferroplasma)
Genes are placed on KEGG's reference pathway by orthology. The organism may not use every step.
Class: Genetic Information Processing > Replication and repair

[Genes]
  FAD_1323: ATP-dependent DNA helicase [K03657; EC 5.6.2.4]
  FAD_0435: proliferating cell nuclear antigen [K04802]
  ligB (FAD_1498): ATP-dependent DNA ligase [K10747; EC 6.5.1.1, 6.5.1.6, 6.5.1.7]
  FAD_1503: DNA repair helicase [K10844; EC 5.6.2.3]
